# Nutrient uptake > sulfur assimilation > sulfate assimilation

Organism: Selaginella moellendorffii
Source: MapMan bin assignment (PLAZA 5.0)

Nutrient uptake > sulfur assimilation > sulfate assimilation > ATP sulfurylase (APS) (1):
- SMO351G0644

Nutrient uptake > sulfur assimilation > sulfate assimilation > adenosine phosphosulfate kinase (APK) (3):
- SMO337G0036
- SMO119G0379
- SMO367G0161

Nutrient uptake > sulfur assimilation > sulfate assimilation > (phospho)adenosine phosphosulfate reductase (APR) (1):
- SMO351G0164

Nutrient uptake > sulfur assimilation > sulfate assimilation > Fd-dependent sulfite reductase (SIR) (1):
- SMO351G0325

Identifier: 25.2.1
Parent bin: Nutrient uptake > sulfur assimilation
Child terms with annotated genes: Nutrient uptake > sulfur assimilation > sulfate assimilation > ATP sulfurylase (APS) (1); Nutrient uptake > sulfur assimilation > sulfate assimilation > adenosine phosphosulfate kinase (APK) (3); Nutrient uptake > sulfur assimilation > sulfate assimilation > (phospho)adenosine phosphosulfate reductase (APR) (1); Nutrient uptake > sulfur assimilation > sulfate assimilation > Fd-dependent sulfite reductase (SIR) (1)
